Organism: [Emmonsia] crescens. Proteins placed by automatic annotation (unreviewed entries).

Sub-pathway: acetoacetate from (S)-3-hydroxy-3-methylglutaryl-CoA
Step 1 of 1: hydroxymethylglutaryl-CoA lyase (EC 4.1.3.4). Genes: GX50_00394 (A0A2B7ZJQ5)
  (3S)-3-hydroxy-3-methylglutaryl-CoA = acetoacetate + acetyl-CoA [RHEA:24404]

Pathway: (S)-3-hydroxy-3-methylglutaryl-CoA degradation (metabolic intermediate metabolism) in [Emmonsia] crescens.
